EMBL GEMs Desulfovibrio gracilis DSM 16080: Lysine metabolism
Organism: Desulfovibrio gracilis DSM 16080
6 reactions and 3 genes.
The model file names no subsystems; reactions are grouped by the subsystem or pathway that their identifiers have in BiGG, VMH, KEGG or MetaCyc, so a group may be only a fragment of its pathway.

reaction | equation | compartment | EC | gene rule | PMID
Lysine oxygenase | L-Lysine + O2 → CO2 + H+ + H2O + 5-Aminopentanamide | cytosol | 1.13.12.2 | - | -
APENTAMAH | H2O + 5-Aminopentanamide → 5-Aminopentanoate + Ammonia | cytosol | 3.5.1.30 | - | -
5-aminopentanoate:2-oxoglutarate aminotransferase | 2-Oxoglutarate + 5-Aminopentanoate ⇌ L-Glutamate + 5-Oxopentanoate | cytosol | 2.6.1.48 | WP_078716203.1 | -
Glutarate-semialdehyde:NAD+ oxidoreductase | H2O + Nicotinamide adenine dinucleotide + 5-Oxopentanoate → 2 H+ + Nicotinamide adenine dinucleotide - reduced + Glutarate | cytosol | 1.2.1.20 | WP_078716226.1 | -
Glutaryl-CoA synthetase | ATP + Coenzyme A + Glutarate → ADP + Phosphate + Glutaryl-CoA | cytosol | 6.2.1.6 | WP_078717690.1 | -
Glutaryl-CoA dehydrogenase (citosol) | Flavin adenine dinucleotide oxidized + H+ + Glutaryl-CoA → Crotonoyl-CoA + CO2 + Flavin adenine dinucleotide reduced | cytosol | 1.3.99.7 | - | -

Genes: WP_078716203.1, WP_078717690.1, WP_078716226.1